# External stimuli response > temperature > cold response > ICE-CBF cold acclimation transcriptional cascade

Organism: Avicennia marina
Source: MapMan bin assignment (PLAZA 5.0)

External stimuli response > temperature > cold response > ICE-CBF cold acclimation transcriptional cascade > transcription factor (ICE1/2) (5):
MSTRG.3042 MSTRG.9369 MSTRG.4639 MSTRG.22853 MSTRG.11231

External stimuli response > temperature > cold response > ICE-CBF cold acclimation transcriptional cascade > transcription factor (CBF/DREB1) (1):
- MSTRG.8770

Identifier: 26.4.3.4
Parent bin: External stimuli response > temperature > cold response
Child terms with annotated genes: External stimuli response > temperature > cold response > ICE-CBF cold acclimation transcriptional cascade > transcription factor (ICE1/2) (5); External stimuli response > temperature > cold response > ICE-CBF cold acclimation transcriptional cascade > transcription factor (CBF/DREB1) (1)
